L-valine biosynthesis in Maritimibacter harenae

Class: Amino-acid biosynthesis. Proteins placed by automatic annotation (unreviewed entries).

Sub-pathway: L-valine from pyruvate
Step 1 of 4: acetolactate synthase (EC 2.2.1.6). Genes: GQE99_09130 (A0A845M445), ilvN (GQE99_09125, A0A845M639)
  2 pyruvate + H(+) = (2S)-2-acetolactate + CO2 [RHEA:25249]
Step 2 of 4: ketol-acid reductoisomerase (NADP(+)) (EC 1.1.1.86); ketol-acid reductoisomerase [NAD(P)(+)] (EC 1.1.1.383). Genes: ilvC (GQE99_16470, A0A845M3L4)
  (2R)-2,3-dihydroxy-3-methylbutanoate + NADP(+) = (2S)-2-acetolactate + NADPH + H(+) [RHEA:22068]
  (2R,3R)-2,3-dihydroxy-3-methylpentanoate + NADP(+) = (S)-2-ethyl-2-hydroxy-3-oxobutanoate + NADPH + H(+) [RHEA:13493]
Step 3 of 4: dihydroxy-acid dehydratase (EC 4.2.1.9). Genes: ilvD (GQE99_17445, A0A845M6V8), ilvD (GQE99_18530, A0A845MBX0)
  (2R)-2,3-dihydroxy-3-methylbutanoate = 3-methyl-2-oxobutanoate + H2O [RHEA:24809]
  (2R,3R)-2,3-dihydroxy-3-methylpentanoate = (S)-3-methyl-2-oxopentanoate + H2O [RHEA:27694]
Step 3 of 4: dihydroxy-acid dehydratase (EC 4.2.1.9). Genes: ilvD (GQE99_18060, A0A845M3J5)
  (2R,3R)-2,3-dihydroxy-3-methylpentanoate = (S)-3-methyl-2-oxopentanoate + H2O [RHEA:27694]
  (2R)-2,3-dihydroxy-3-methylbutanoate = 3-methyl-2-oxobutanoate + H2O [RHEA:24809]
Step 4 of 4: branched-chain-amino-acid transaminase (EC 2.6.1.42). Genes: ilvE (GQE99_19150, A0A845MBZ9)
  L-leucine + 2-oxoglutarate = 4-methyl-2-oxopentanoate + L-glutamate [RHEA:18321]
  L-isoleucine + 2-oxoglutarate = (S)-3-methyl-2-oxopentanoate + L-glutamate [RHEA:24801]
  L-valine + 2-oxoglutarate = 3-methyl-2-oxobutanoate + L-glutamate [RHEA:24813]
